Pathway: Pentose and glucuronate interconversions - Sylvia atricapilla (blackcap)
KEGG pathway sati00040
Organism: Sylvia atricapilla (blackcap) (Eukaryotes > Animals > Birds > Passeriformes)
Genes are placed on KEGG's reference pathway by orthology. The organism may not use every step.
Only part of this genome's gene assignments is listed here.
Class: Metabolism > Carbohydrate metabolism

Glucuronate pathway (uronate pathway) (module M00014, complete in this genome)
Step 1: UDP-glucose <=> UDP-glucuronate. UDP-glucose + H2O + 2 NAD+ <=> UDP-glucuronate + 2 NADH + 2 H+ (R00286, EC 1.1.1.22). Catalysed by UDPglucose 6-dehydrogenase: UGDH (136360115).
Step 2: UDP-glucuronate <=> beta-D-Glucuronoside. UDP-glucuronate + ROH <=> UDP + beta-D-Glucuronoside (R01383, EC 2.4.1.17). Catalysed by glucuronosyltransferase: 136360483, 136360486, 136363267, 136363287, 136363769, 136363772, 136363773, 136363784, 136363785.
Step 3: beta-D-Glucuronoside => D-Glucuronate. H2O + beta-D-Glucuronoside <=> D-Glucuronate + Alcohol (R01478, EC 3.2.1.31). Catalysed by beta-glucuronidase: GUSB (136370056); klotho: KL (136357681).
Step 4: D-Glucuronate <=> L-Gulonate. L-Gulonate + NADP+ <=> D-Glucuronate + NADPH + H+ (R01481, EC 1.1.1.2). Catalysed by alcohol dehydrogenase (NADP+): AKR1A1 (136364854).
Step 5: L-Gulonate <=> 3-Dehydro-L-gulonate. L-Gulonate + NAD+ <=> 3-Dehydro-L-gulonate + NADH + H+ (R02640, EC 1.1.1.45). Catalysed by L-gulonate 3-dehydrogenase: CRYL1 (136357616).
Step 6: 3-Dehydro-L-gulonate <=> L-Xylulose. Reaction R01905.
Step 7: L-Xylulose <=> Xylitol. Xylitol + NADP+ <=> L-Xylulose + NADPH + H+ (R01904, EC 1.1.1.10). Catalysed by L-xylulose reductase: DCXR (136369419).
Step 8: Xylitol <=> D-Xylulose. Xylitol + NAD+ <=> D-Xylulose + NADH + H+ (R01896, EC 1.1.1.14). Catalysed by L-iditol 2-dehydrogenase: SORD (136367155).
Step 9: D-Xylulose <=> D-Xylulose 5-phosphate. ATP + D-Xylulose <=> ADP + D-Xylulose 5-phosphate (R01639, EC 2.7.1.17). Catalysed by xylulokinase: XYLB (136358219).

Further reactions
  D-Glucose 1-phosphate => UDP-glucose. UTP + D-Glucose 1-phosphate <=> Diphosphate + UDP-glucose (R00289, EC 2.7.7.9). Catalysed by UTP--glucose-1-phosphate uridylyltransferase: UGP2 (136359635).
  Xylitol <=> D-Xylose. Xylitol + NADP+ <=> D-Xylose + NADPH + H+ (R01431, EC 1.1.1.21). Catalysed by aldehyde reductase: 136361552.
  D-Ribulose 5-phosphate <=> D-Xylulose 5-phosphate (R01529, EC 5.1.3.1). Catalysed by ribulose-phosphate 3-epimerase: RPE (136363303).
  D-Ribulose <=> D-Ribulose 5-phosphate. ATP + D-Ribulose <=> ADP + D-Ribulose 5-phosphate (R01526, EC 2.7.1.47). Catalysed by D-ribulokinase: FGGY (136365101).
  L-Arabitol <=> L-Arabinose. L-Arabitol + NAD+ <=> L-Arabinose + NADH + H+ (R01758, EC 1.1.1.21). Catalysed by aldehyde reductase: 136361552.
  L-Arabitol <=> L-Arabinose. L-Arabitol + NADP+ <=> L-Arabinose + NADPH + H+ (R01759, EC 1.1.1.21). Catalysed by aldehyde reductase: 136361552.
  D-Ribitol 5-phosphate <=> CDP-ribitol. CTP + D-Ribitol 5-phosphate <=> Diphosphate + CDP-ribitol (R02921, EC 2.7.7.40). Catalysed by D-ribitol-5-phosphate cytidylyltransferase: CRPPA (136360720).

Modules complete in this genome
  Glucuronate pathway (uronate pathway) (M00014)
